# Protein biosynthesis > ribosome biogenesis > rRNA biosynthesis > post-transcriptional rRNA modification > methylation > C/D small nucleolar ribonucleoprotein (snoRNP) rRNA methylation complex > snoRNP scaffold component Nop58

Organism: Magnolia biondii
Source: MapMan bin assignment (PLAZA 5.0)

Genes assigned to this bin (2):
- MBI16_g04494_MAGBIO
- MBI10_g32325_MAGBIO

Identifier: 17.1.1.2.1.5.3
Parent bin: Protein biosynthesis > ribosome biogenesis > rRNA biosynthesis > post-transcriptional rRNA modification > methylation > C/D small nucleolar ribonucleoprotein (snoRNP) rRNA methylation complex
